Amino acid biosynthesis

Organism: Nelumbo nucifera
Source: Plant Reactome R-NNU-5655122; GO: amino acid biosynthetic process (GO:0008652)

Inferred computationally, by protein orthology, from the curated rice pathway; names of forms and residue numbers follow that pathway's proteins.

Part of: Amino acid metabolism
Child pathways:
- Alanine biosynthesis III
- Beta-alanine biosynthesis I
- Beta-alanine biosynthesis II
- Beta-alanine biosynthesis III
- Beta-alanine betaine biosynthesis
- Arginine biosynthesis
- Arginine biosynthesis II (acetyl cycle)
- Arginine degradation
- Asparagine biosynthesis
- Asparagine biosynthesis III
- Aspartate biosynthesis I
- Canavanine biosynthesis
- Citrulline biosynthesis
- Cysteine biosynthesis I
- Glutamate biosynthesis I
- Glutamate biosynthesis IV
- Glutamate biosynthesis V
- Glutamine biosynthesis I
- Glycine biosynthesis I
- Histidine biosynthesis I
- Homocysteine biosynthesis
- Homoserine biosynthesis
- Isoleucine biosynthesis from threonine
- Leucine biosynthesis
- Lysine biosynthesis I
- Lysine biosynthesis II
- Lysine biosynthesis VI
- Methionine biosynthesis II
- Ornithine biosynthesis
- Phenylalanine biosynthesis I
- Tryptophan biosynthesis
- Proline biosynthesis I
- Proline biosynthesis V (from arginine)
- Threonine biosynthesis from homoserine
- Valine biosynthesis
- Chorismate biosynthesis
- Glycine betaine biosynthesis III

Participating genes (sub-pathways included) (168): NNU_00019-RA, NNU_00044-RA, NNU_00278-RA, NNU_00332-RA, NNU_00431-RA, NNU_00500-RA, NNU_01031-RA, NNU_01237-RA, NNU_01252-RA, NNU_01496-RA, NNU_01941-RA, NNU_02337-RA, NNU_02525-RA, NNU_02740-RA, NNU_03122-RA, NNU_03125-RA, NNU_03232-RA, NNU_03379-RA, NNU_03831-RA, NNU_04351-RA, NNU_04470-RA, NNU_04572-RA, NNU_04738-RA, NNU_05068-RA, NNU_05178-RA, NNU_05181-RA, NNU_05304-RA, NNU_05318-RA, NNU_05320-RA, NNU_05335-RA, NNU_06006-RA, NNU_06116-RA, NNU_06227-RA, NNU_06252-RA, NNU_06294-RA, NNU_06527-RA, NNU_06577-RA, NNU_06632-RA, NNU_06711-RA, NNU_06891-RA, NNU_06919-RA, NNU_07358-RA, NNU_07526-RA, NNU_07545-RA, NNU_07551-RA, NNU_07681-RA, NNU_07796-RA, NNU_07815-RA, NNU_07964-RA, NNU_08569-RA, NNU_08571-RA, NNU_08794-RA, NNU_08977-RA, NNU_09236-RA, NNU_09350-RA, NNU_09624-RA, NNU_09664-RA, NNU_09676-RA, NNU_09995-RA, NNU_10053-RA, NNU_10178-RA, NNU_10295-RA, NNU_10522-RA, NNU_10539-RA, NNU_10632-RA, NNU_10646-RA, NNU_10689-RA, NNU_10766-RA, NNU_10788-RA, NNU_11089-RA, NNU_11183-RA, NNU_11313-RA, NNU_11410-RA, NNU_11789-RA, NNU_11886-RA, NNU_11971-RA, NNU_12011-RA, NNU_12062-RA, NNU_12102-RA, NNU_12318-RA, NNU_12459-RA, NNU_12609-RA, NNU_12619-RA, NNU_12640-RA, NNU_13097-RA, NNU_13108-RA, NNU_13114-RA, NNU_13158-RA, NNU_13211-RA, NNU_13223-RA, NNU_13370-RA, NNU_14296-RA, NNU_14448-RA, NNU_14608-RA, NNU_14669-RA, NNU_14755-RA, NNU_14879-RA, NNU_14918-RA, NNU_15099-RA, NNU_15147-RA, NNU_15186-RA, NNU_15289-RA, NNU_15496-RA, NNU_15666-RA, NNU_15761-RA, NNU_15769-RA, NNU_15836-RA, NNU_16084-RA, NNU_16088-RA, NNU_16612-RA, NNU_16800-RA, NNU_16993-RA, NNU_17131-RA, NNU_17187-RA, NNU_17453-RA, NNU_17492-RA, NNU_17617-RA, NNU_17977-RA, NNU_18211-RA, NNU_18223-RA, NNU_18349-RA, NNU_18480-RA, NNU_18554-RA, NNU_19727-RA, NNU_19769-RA, NNU_20134-RA, NNU_20163-RA, NNU_20211-RA, NNU_20345-RA, NNU_20724-RA, NNU_20846-RA, NNU_20847-RA, NNU_20914-RA, NNU_21424-RA, NNU_21432-RA, NNU_21785-RA, NNU_21805-RA, NNU_21875-RA, NNU_21921-RA, NNU_22089-RA, NNU_22096-RA, NNU_22250-RA, NNU_22434-RA, NNU_22455-RA, NNU_22690-RA, NNU_23056-RA, NNU_23292-RA, NNU_23516-RA, NNU_23684-RA, NNU_23799-RA, NNU_23800-RA, NNU_23916-RA, NNU_23962-RA, NNU_24113-RA, NNU_24193-RA, NNU_24258-RA, NNU_24686-RA, NNU_24736-RA, NNU_24919-RA, NNU_25029-RA, NNU_25238-RA, NNU_25389-RA, NNU_25929-RA, NNU_25956-RA, NNU_26151-RA, NNU_26528-RA, NNU_26622-RA, NNU_26649-RA